Organism: Rattus norvegicus (translated from human by orthology)

Regulation collected from pathway and interaction resources:
1. A6IDF5 activates [this gene product] [CellCall, CellChatDB, CellPhoneDB, CellTalkDB, DLRP, Fantom5, Guide2Pharma, HINT, HPMR, HPRD, ICELLNET, InnateDB, KEGG, Kirouac2010, Ramilowski2015, SIGNOR, Wang, connectomeDB2020, iTALK, scConnect; PMID 11446740, 9632725, 10699158, 19556286, 25497737, 22633458, 10518929]
2. A6KKD5 activates [this gene product] [CellCall, CellTalkDB, Fantom5, HPMR, Ramilowski2015, Wang, connectomeDB2020, iTALK; PMID 10518929, 10679309]
3. Signalling regulators without a cited paper, each activates [this gene product]: A0A8I5ZU27, A1EC83, A6HHD5, A6HHI8, A6IIY6, A6IWH5, A6JY46, A6K673, A6KKE7, B5DEM2, Ccl1, Ccl11, Ccl20, Ccl24, Ccl25, Ccl28, Ccl3, Ccl6, Ccl7, Cxcl10, Cxcl12, Cxcl16, F7F001, Grk2, Grk3, Grk4, Grk5, Grk6, Pf4 [Wang]
4. E2f4 regulates transcription of [this gene product] [HTRIdb; PMID 17531812]

Target: A6I4C8
Identifier: A6I4C8